# RNA processing > RNA surveillance > exosome complex > associated co-factor activities > Nuclear Exosome Targeting (NEXT) activation complex > component RBM7

Organism: Quercus lobata
Source: MapMan bin assignment (PLAZA 5.0)

Genes assigned to this bin (1):
- LOC115960633 (RNA-binding (RRM/RBD/RNP motifs) family protein)

Identifier: 16.4.1.2.3.2
Parent bin: RNA processing > RNA surveillance > exosome complex > associated co-factor activities > Nuclear Exosome Targeting (NEXT) activation complex
